One subsystem of EMBL GEMs Streptomyces melanosporofaciens DSM 40318, a genome-scale metabolic model of Streptomyces melanosporofaciens DSM 40318: 39 reactions and 53 genes.
The model file names no subsystems; reactions are grouped by the subsystem or pathway that their identifiers have in BiGG, VMH, KEGG or MetaCyc, so a group may be only a fragment of its pathway.

reaction | equation | compartment | EC | gene rule | PMID
Acetylornithine deacetylase | N2-Acetyl-L-ornithine + H2O -> Acetate + Ornithine | cytosol | 3.5.1.16 | WP_093465573.1 or WP_093468777.1 | -
Ornithine carbamoyltransferase | Carbamoyl phosphate + Ornithine <-> L-Citrulline + H+ + Phosphate | cytosol | 2.1.3.3 | WP_059141683.1 | -
Argininosuccinate synthase | L-Aspartate + ATP + L-Citrulline -> AMP + N(omega)-(L-Arginino)succinate + H+ + Diphosphate | cytosol | 6.3.4.5 | WP_093466063.1 or WP_093469233.1 | -
Argininosuccinate lyase | N(omega)-(L-Arginino)succinate <-> L-Arginine + Fumarate | cytosol | 4.3.2.1 | WP_093466064.1 or WP_093469233.1 | -
Arginine decarboxylase | L-Arginine + H+ -> Agmatine + CO2 | cytosol | 4.1.1.19 | WP_093465634.1 or WP_093469776.1 | -
Agmatinase | Agmatine + H2O -> Putrescine + Urea | cytosol | 3.5.3.11 | WP_093470751.1 | -
Putrescine Transaminase | 2-Oxoglutarate + Putrescine -> 4-Aminobutanal + L-Glutamate | cytosol | 2.6.1.82 | WP_093465975.1 or WP_093467442.1 | -
Aminobutyraldehyde dehydrogenase | 4-Aminobutanal + H2O + NAD+ -> 4-Aminobutanoate + 2 H+ + NADH | cytosol | 1.2.1.3 | WP_093459622.1 or WP_093462865.1 or WP_093468607.1 or WP_093470119.1 | -
4-aminobutyrate transaminase | 4-Aminobutanoate + 2-Oxoglutarate -> L-Glutamate + Succinic semialdehyde | cytosol | 2.6.1.19 | WP_093465018.1 or WP_093467442.1 or WP_093468646.1 or WP_093470107.1 or WP_093470125.1 | -
N-acetylglutamate synthase | Acetyl-CoA + L-Glutamate -> N-Acetyl-L-glutamate + CoA + H+ | cytosol | 2.3.1.1 | WP_014061627.1 or WP_093466047.1 | -
Acetylglutamate kinase | N-Acetyl-L-glutamate + ATP -> N-Acetyl-L-glutamyl 5-phosphate + ADP | cytosol | 2.7.2.8 | WP_093466049.1 | -
N-acetyl-g-glutamyl-phosphate reductase | N-Acetyl-L-glutamate 5-semialdehyde + NADP+ + Phosphate <-> N-Acetyl-L-glutamyl 5-phosphate + H+ + NADPH | cytosol | 1.2.1.38 | WP_093466045.1 | -
Acetylornithine transaminase | N2-Acetyl-L-ornithine + 2-Oxoglutarate <-> N-Acetyl-L-glutamate 5-semialdehyde + L-Glutamate | cytosol | 2.6.1.11 | WP_093465975.1 or WP_093466050.1 or WP_093468646.1 | -
N-acetylornithine deacetylase | N-Acetyl-L-glutamate 5-semialdehyde + H2O -> Acetate + L-Glutamate 5-semialdehyde | cytosol | - | WP_093465573.1 or WP_093468777.1 | -
Glutamate 5-kinase | ATP + L-Glutamate -> ADP + L-Glutamate 5-phosphate | cytosol | 2.7.2.11 | WP_093470282.1 | -
Glutamate-5-semialdehyde dehydrogenase | L-Glutamate 5-phosphate + H+ + NADPH -> L-Glutamate 5-semialdehyde + NADP+ + Phosphate | cytosol | 1.2.1.41 | WP_093461759.1 | -
Glutamate 5 semialdehyde dehydrogenase | L-Glutamate 5-phosphate + H+ + NADH -> L-Glutamate 5-semialdehyde + NAD+ + Phosphate | cytosol | 1.2.1.41 | WP_093461759.1 | -
2-keto-4-methylthiobutyrate transamination | L-Glutamate + 2-keto-4-methylthiobutyrate -> 2-Oxoglutarate + L-Methionine | cytosol | 2.6.1.5, 2.6.1.57 | WP_093459425.1 | -
Ornithine transaminase | 2-Oxoglutarate + Ornithine -> L-Glutamate + L-Glutamate 5-semialdehyde | cytosol | 2.6.1.13 | WP_093462551.1 or WP_093465975.1 | -
Gamma-hydroxybutyrate dehydrogenase (NADH) | H+ + NADH + Succinic semialdehyde <-> Gamma-hydroxybutyrate + NAD+ | cytosol | 1.1.1.61 | WP_093467726.1 | -
Succinate-semialdehyde dehydrogenase (NAD) | H2O + NAD+ + Succinic semialdehyde -> 2 H+ + NADH + Succinate | cytosol | 1.2.1.24 | WP_093460219.1 or WP_093460321.1 or WP_093469943.1 or WP_093470080.1 or (WP_093460219.1 and WP_093462617.1) | -
Succinate-semialdehyde dehydrogenase (NADP) | H2O + NADP+ + Succinic semialdehyde -> 2 H+ + NADPH + Succinate | cytosol | 1.2.1.79 | WP_093460219.1 or WP_093460321.1 or WP_093462617.1 or WP_093467730.1 or WP_093469940.1 or WP_093470080.1 or WP_093470135.1 or (WP_093460219.1 and WP_093462617.1) | -
Spermidine synthase | S-Adenosylmethioninamine + Putrescine -> 5-Methylthioadenosine + H+ + Spermidine | cytosol | 2.5.1.16 | WP_093463446.1 | -
5  methylthioadenosine phosphorylase | 5-Methylthioadenosine + Phosphate -> Adenine + 5-Methylthio-5-deoxy-D-ribose 1-phosphate | cytosol | 2.4.2.28 | WP_093464083.1 | -
5-methylthioribose-1-phosphate isomerase | 5-Methylthio-5-deoxy-D-ribose 1-phosphate <-> 5-Methylthio-5-deoxy-D-ribulose 1-phosphate | cytosol | 5.3.1.23 | WP_093462298.1 | -
5-Methylthio-5-deoxy-D-ribulose 1-phosphate dehydratase | 5-Methylthio-5-deoxy-D-ribulose 1-phosphate -> H2O + 2,3-diketo-5-methylthio-1-phosphopentane | cytosol | 4.2.1.109 | - | -
2,3-diketo-5-methylthio-1-phosphopentane degradation reaction | 3 H2O + 2 NAD+ + 2,3-diketo-5-methylthio-1-phosphopentane -> Formate + 4 H+ + 2 NADH + Phosphate + 2-keto-4-methylthiobutyrate | cytosol | - | - | -
L Arginine pyruvate transaminase | L-Arginine + Pyruvate <-> L-Alanine + 2-Oxoarginine | cytosol | 2.6.1.84 | WP_093466338.1 | -
Oxoarginine decarboxylase | H+ + 2-Oxoarginine -> CO2 + 4-Guanidinobutanal | cytosol | 4.1.1.75 | WP_093468253.1 | -
4 Guanidinobutanoate | H2O + NAD+ + 4-Guanidinobutanal -> 2 H+ + NADH + 4 Guanidinobutanoate | cytosol | 1.2.1.54 | WP_093470747.1 | -
4-Guanidinobutanoate amidinohydrolase | H2O + 4 Guanidinobutanoate -> 4-Aminobutanoate + Urea | cytosol | 3.5.3.7 | WP_093470751.1 | -
Ornithine cyclodeaminase | Ornithine -> Ammonium + L-Proline | cytosol | 4.3.1.12 | WP_093467660.1 or WP_093467988.1 | -
Proline dehydrogenase | FAD + L-Proline -> 1-Pyrroline-5-carboxylate + FADH2 + H+ | cytosol | 1.5.99.8 | WP_059144148.1 or WP_093465719.1 | -
1-pyrroline-5-carboxylate dehydrogenase | 1-Pyrroline-5-carboxylate + 2 H2O + NAD+ -> L-Glutamate + H+ + NADH | cytosol | 1.5.1.12 | WP_093463243.1 or WP_093464895.1 or WP_093465719.1 | -
Pyrroline-5-carboxylate reductase | 1-Pyrroline-5-carboxylate + 2 H+ + NADPH -> NADP+ + L-Proline | cytosol | 1.5.1.2 | WP_093463678.1 | -
Pyrroline-5-carboxylate reductase(nadh) | 1-Pyrroline-5-carboxylate + 2 H+ + NADH -> NAD+ + L-Proline | cytosol | 1.5.99.8 | WP_093463678.1 | -
Adenosylmethionine decarboxylase | S-Adenosyl-L-methionine + H+ -> S-Adenosylmethioninamine + CO2 | cytosol | 4.1.1.50 | - | -
Aminopeptidase (pro-gly) | H2O + L-Prolinylglycine -> Glycine + L-Proline | cytosol | - | WP_093461191.1 | -
Carbamoyl-phosphate synthase (glutamine-hydrolysing) | 2 ATP + L-Glutamine + H2O + Bicarbonate -> 2 ADP + Carbamoyl phosphate + L-Glutamate + 2 H+ + Phosphate | cytosol | 6.3.5.5 | WP_093466170.1 or WP_093466171.1 | -

Genes: WP_093465018.1, WP_093467442.1, WP_093468646.1, WP_093470107.1, WP_093470125.1, WP_093459622.1, WP_093462865.1, WP_093468607.1, WP_093470119.1, WP_093466049.1, WP_014061627.1, WP_093466047.1, WP_093465573.1, WP_093468777.1, WP_093465975.1, WP_093466050.1, WP_093470751.1, WP_093466045.1, WP_093461191.1, WP_093465634.1, WP_093469776.1, WP_093466064.1, WP_093469233.1, WP_093466063.1, WP_093466338.1, WP_093466170.1, WP_093466171.1, WP_093461759.1, WP_093470747.1, WP_093467726.1, WP_093470282.1, WP_093464083.1, WP_093462298.1, WP_093468253.1, WP_059141683.1, WP_093467660.1, WP_093467988.1, WP_093462551.1, WP_093463243.1, WP_093464895.1, WP_093465719.1, WP_093463678.1, WP_059144148.1, WP_093463446.1, WP_093460219.1, WP_093460321.1, WP_093469943.1, WP_093470080.1, WP_093462617.1, WP_093467730.1, WP_093469940.1, WP_093470135.1, WP_093459425.1

Subsystem: Arginine and proline metabolism